Complex: Predicted complex DDI1-RSC1A1
Organism: Homo sapiens
Complex Portal accession: CPX-14150

Components:
DDI1 (Protein DDI1 homolog 1, UniProt Q8WTU0)
RSC1A1 (Regulatory solute carrier protein family 1 member 1, UniProt Q92681)

hu.MAP: huMAP3_02477.1
Evidence: machine learning method evidence used in automatic assertion (ECO:0008004)